A KEGG organism pathway
Organism: Ostreococcus tauri (Eukaryotes > Plants > Green algae > Mamiellophyceae)
Genes are placed on KEGG's reference pathway by orthology. The organism may not use every step.

Reaction sequence 1
1) Pyruvate => (S)-2-Acetolactate. (S)-2-Acetolactate + CO2 <=> 2 Pyruvate (R00226, EC 2.2.1.6). Catalysed by acetolactate synthase I/II/III large subunit: OT_ostta14g00820, OT_ostta16g02080; acetolactate synthase I/III small subunit: OT_ostta11g00540.
2) (S)-2-Acetolactate <=> 3-Hydroxy-3-methyl-2-oxobutanoic acid (R05071, EC 1.1.1.86). Catalysed by ketol-acid reductoisomerase: OT_ostta03g02470.
3) 3-Hydroxy-3-methyl-2-oxobutanoic acid <=> (R)-2,3-Dihydroxy-3-methylbutanoate. (R)-2,3-Dihydroxy-3-methylbutanoate + NADP+ <=> 3-Hydroxy-3-methyl-2-oxobutanoic acid + NADPH + H+ (R04440, EC 1.1.1.86). Catalysed by ketol-acid reductoisomerase: OT_ostta03g02470.
  Alternative to steps 2-3: (S)-2-Acetolactate => (R)-2,3-Dihydroxy-3-methylbutanoate. (R)-2,3-Dihydroxy-3-methylbutanoate + NADP+ <=> (S)-2-Acetolactate + NADPH + H+ (R04439, EC 1.1.1.86). Catalysed by ketol-acid reductoisomerase: OT_ostta03g02470.
4) (R)-2,3-Dihydroxy-3-methylbutanoate => 3-Methyl-2-oxobutanoic acid. (R)-2,3-Dihydroxy-3-methylbutanoate <=> 3-Methyl-2-oxobutanoic acid + H2O (R04441, EC 4.2.1.9). Catalysed by dihydroxy-acid dehydratase: OT_ostta03g03860.
5) 3-Methyl-2-oxobutanoic acid => L-Valine. L-Valine + 2-Oxoglutarate <=> 3-Methyl-2-oxobutanoic acid + L-Glutamate (R01214, EC 2.6.1.42). Catalysed by branched-chain amino acid aminotransferase: OT_ostta08g02240, OT_ostta04g04750.
6) New starting compound: 2-Oxobutanoate => (S)-2-Aceto-2-hydroxybutanoate. Pyruvate + 2-Oxobutanoate <=> (S)-2-Aceto-2-hydroxybutanoate + CO2 (R08648, EC 2.2.1.6). Catalysed by acetolactate synthase I/II/III large subunit: OT_ostta14g00820, OT_ostta16g02080; acetolactate synthase I/III small subunit: OT_ostta11g00540.
7) (S)-2-Aceto-2-hydroxybutanoate <=> (R)-3-Hydroxy-3-methyl-2-oxopentanoate (R05069, EC 1.1.1.86). Catalysed by ketol-acid reductoisomerase: OT_ostta03g02470.
8) (R)-3-Hydroxy-3-methyl-2-oxopentanoate <=> (R)-2,3-Dihydroxy-3-methylpentanoate. (R)-2,3-Dihydroxy-3-methylpentanoate + NADP+ <=> (R)-3-Hydroxy-3-methyl-2-oxopentanoate + NADPH + H+ (R05068, EC 1.1.1.86). Catalysed by ketol-acid reductoisomerase: OT_ostta03g02470.
9) (R)-2,3-Dihydroxy-3-methylpentanoate => (S)-3-Methyl-2-oxopentanoic acid. (R)-2,3-Dihydroxy-3-methylpentanoate <=> (S)-3-Methyl-2-oxopentanoic acid + H2O (R05070, EC 4.2.1.9). Catalysed by dihydroxy-acid dehydratase: OT_ostta03g03860.
10) (S)-3-Methyl-2-oxopentanoic acid => L-Isoleucine. L-Isoleucine + 2-Oxoglutarate <=> (S)-3-Methyl-2-oxopentanoic acid + L-Glutamate (R02199, EC 2.6.1.42). Catalysed by branched-chain amino acid aminotransferase: OT_ostta08g02240, OT_ostta04g04750.

Reaction sequence 2
1) 3-Methyl-2-oxobutanoic acid + Acetyl-CoA => alpha-Isopropylmalate. alpha-Isopropylmalate + CoA <=> Acetyl-CoA + 3-Methyl-2-oxobutanoic acid + H2O (R01213, EC 2.3.3.13). Catalysed by 2-isopropylmalate synthase: OT_ostta01g05260.
2) alpha-Isopropylmalate <=> (2R,3S)-3-Isopropylmalate. alpha-Isopropylmalate <=> 2-Isopropylmaleate + H2O (R03968, EC 4.2.1.33). Catalysed by 3-isopropylmalate dehydratase: OT_ostta03g02820. Then: (2R,3S)-3-Isopropylmalate <=> 2-Isopropylmaleate + H2O (R04001, EC 4.2.1.33). Catalysed by 3-isopropylmalate dehydratase: OT_ostta03g02820.
3) (2R,3S)-3-Isopropylmalate => 4-Methyl-2-oxopentanoate. (2R,3S)-3-Isopropylmalate + NAD+ <=> (2S)-2-Isopropyl-3-oxosuccinate + NADH + H+ (R04426, EC 1.1.1.85). Catalysed by 3-isopropylmalate dehydrogenase: OT_ostta14g02970. Then: 4-Methyl-2-oxopentanoate + CO2 <=> (2S)-2-Isopropyl-3-oxosuccinate (R01652). Non-enzymatic.

Further reactions
  L-Threonine => 2-Oxobutanoate. L-Threonine <=> 2-Oxobutanoate + Ammonia (R00996, EC 4.3.1.19). Catalysed by threonine dehydratase: OT_ostta05g02740, OT_ostta12g01530; L-serine/L-threonine ammonia-lyase: OT_ostta02g03710.
  D-erythro-3-Methylmalate => 2-Oxobutanoate. 2-Oxobutanoate + CO2 + NADH + H+ <=> D-erythro-3-Methylmalate + NAD+ (R00994, EC 1.1.1.85). Catalysed by 3-isopropylmalate dehydrogenase: OT_ostta14g02970.
  L-Leucine <=> 4-Methyl-2-oxopentanoate. L-Leucine + 2-Oxoglutarate <=> 4-Methyl-2-oxopentanoate + L-Glutamate (R01090, EC 2.6.1.42). Catalysed by branched-chain amino acid aminotransferase: OT_ostta08g02240, OT_ostta04g04750.

This pathway is Valine, leucine and isoleucine biosynthesis - Ostreococcus tauri.
KEGG pathway ota00290
Class: Metabolism > Amino acid metabolism

Modules complete in this genome
  Valine/isoleucine biosynthesis, pyruvate => valine / 2-oxobutanoate => isoleucine (M00019)
  Isoleucine biosynthesis, threonine => 2-oxobutanoate => isoleucine (M00570)
  Leucine biosynthesis, 2-oxoisovalerate => 2-oxoisocaproate (M00432)
